Organism: Edaphobacillus lindanitolerans. Proteins placed by automatic annotation (unreviewed entries).

Sub-pathway: (S)-tetrahydrodipicolinate from L-aspartate
Step 1 of 4: aspartate kinase (EC 2.7.2.4). Genes: SAMN05428946_3054 (A0A1U7PP07)
  L-aspartate + ATP = 4-phospho-L-aspartate + ADP [RHEA:23776]
Step 2 of 4: aspartate-semialdehyde dehydrogenase (EC 1.2.1.11). Genes: asd (SAMN05428946_0177, A0A1U7PLB6)
  L-aspartate 4-semialdehyde + phosphate + NADP(+) = 4-phospho-L-aspartate + NADPH + H(+) [RHEA:24284]
Step 3 of 4: 4-hydroxy-tetrahydrodipicolinate synthase (EC 4.3.3.7). Genes: dapA (SAMN05428946_0176, A0A1U7PLC0), dapA (SAMN05428946_0858, A0A1U7PMQ6), dapA (SAMN05428946_0784, A0A1U7PN25), dapA (SAMN05428946_1362, A0A1U7PP81)
  L-aspartate 4-semialdehyde + pyruvate = (2S,4S)-4-hydroxy-2,3,4,5-tetrahydrodipicolinate + H2O + H(+) [RHEA:34171]
Step 4 of 4: 4-hydroxy-tetrahydrodipicolinate reductase (EC 1.17.1.8). Genes: dapB (SAMN05428946_0063, A0A1U7PIN5), dapB (SAMN05428946_1363, A0A1U7PP45)
  (S)-2,3,4,5-tetrahydrodipicolinate + NADP(+) + H2O = (2S,4S)-4-hydroxy-2,3,4,5-tetrahydrodipicolinate + NADPH + H(+) [RHEA:35331]
  (S)-2,3,4,5-tetrahydrodipicolinate + NAD(+) + H2O = (2S,4S)-4-hydroxy-2,3,4,5-tetrahydrodipicolinate + NADH + H(+) [RHEA:35323]

Sub-pathway: L-lysine from DL-2,6-diaminopimelate
Step 1 of 1: diaminopimelate decarboxylase (EC 4.1.1.20). Genes: lysA (SAMN05428946_0123, A0A1U7PIS4)
  meso-2,6-diaminopimelate + H(+) = L-lysine + CO2 [RHEA:15101]

Sub-pathway: LL-2,6-diaminopimelate from (S)-tetrahydrodipicolinate (acetylase route)
Step 1 of 3: tetrahydrodipicolinate N-acetyltransferase (EC 2.3.1.89). Genes: dapH (SAMN05428946_1364, A0A1U7PMF8)
  (S)-2,3,4,5-tetrahydrodipicolinate + acetyl-CoA + H2O = L-2-acetamido-6-oxoheptanedioate + CoA [RHEA:13085]

Sub-pathway: LL-2,6-diaminopimelate from (S)-tetrahydrodipicolinate (succinylase route)
Step 3 of 3: succinyl-diaminopimelate desuccinylase (EC 3.5.1.18). Genes: SAMN05428946_1175 (A0A1U7PNM0)
  N-succinyl-(2S,6S)-2,6-diaminopimelate + H2O = (2S,6S)-2,6-diaminopimelate + succinate [RHEA:22608]

Pathway: L-lysine biosynthesis via DAP pathway (amino-acid biosynthesis) in Edaphobacillus lindanitolerans.
